Regulon: LOC_Os07g47330 targets (part 3 of 9)
Species: Oryza sativa Japonica Group
Database: PlantRegMap

Genes with the motif in their promoter, continued:
LOC_Os03g04230 LOC_Os03g04260 LOC_Os03g04330 LOC_Os03g04410 LOC_Os03g04520 LOC_Os03g04560 LOC_Os03g04580 LOC_Os03g04740 LOC_Os03g04750 LOC_Os03g04780 LOC_Os03g04800 LOC_Os03g04820 LOC_Os03g04910 LOC_Os03g04960 LOC_Os03g04990 LOC_Os03g05020 LOC_Os03g05040 LOC_Os03g05080 LOC_Os03g05090 LOC_Os03g05130 LOC_Os03g05160 LOC_Os03g05210 LOC_Os03g05220 LOC_Os03g05225 LOC_Os03g05250
LOC_Os03g05340 LOC_Os03g05350 LOC_Os03g05420 LOC_Os03g05430 LOC_Os03g05450 LOC_Os03g05460 LOC_Os03g05490 LOC_Os03g05580 LOC_Os03g05610 LOC_Os03g05710 LOC_Os03g05770 LOC_Os03g05806 LOC_Os03g05820 LOC_Os03g05890 LOC_Os03g05900 LOC_Os03g05940 LOC_Os03g05980 LOC_Os03g06000 LOC_Os03g06100 LOC_Os03g06160 LOC_Os03g06200 LOC_Os03g06210 LOC_Os03g06240 LOC_Os03g06270 LOC_Os03g06340
LOC_Os03g06360 LOC_Os03g06510 LOC_Os03g06670 LOC_Os03g06710 LOC_Os03g06760 LOC_Os03g06820 LOC_Os03g06900 LOC_Os03g06910 LOC_Os03g06950 LOC_Os03g06960 LOC_Os03g06980 LOC_Os03g06990 LOC_Os03g07000 LOC_Os03g07040 LOC_Os03g07070 LOC_Os03g07100 LOC_Os03g07110 LOC_Os03g07234 LOC_Os03g07260 LOC_Os03g07270 LOC_Os03g07290 LOC_Os03g07310 LOC_Os03g07330 LOC_Os03g07340 LOC_Os03g07350
LOC_Os03g07370 LOC_Os03g07510 LOC_Os03g07570 LOC_Os03g07590 LOC_Os03g07600 LOC_Os03g07660 LOC_Os03g07690 LOC_Os03g07700 LOC_Os03g07739 LOC_Os03g07750 LOC_Os03g07800 LOC_Os03g07810 LOC_Os03g07840 LOC_Os03g07850 LOC_Os03g07930 LOC_Os03g08000 LOC_Os03g08030 LOC_Os03g08040 LOC_Os03g08110 LOC_Os03g08120 LOC_Os03g08140 LOC_Os03g08180 LOC_Os03g08190 LOC_Os03g08284 LOC_Os03g08380
LOC_Os03g08410 LOC_Os03g08450 LOC_Os03g08500 LOC_Os03g08624 LOC_Os03g08630 LOC_Os03g08670 LOC_Os03g08680 LOC_Os03g08690 LOC_Os03g08700 LOC_Os03g08710 LOC_Os03g08800 LOC_Os03g08810 LOC_Os03g08820 LOC_Os03g08850 LOC_Os03g08940 LOC_Os03g09030 LOC_Os03g09160 LOC_Os03g09220 LOC_Os03g09290 LOC_Os03g09300 LOC_Os03g09310 LOC_Os03g09830 LOC_Os03g09920 LOC_Os03g09930 LOC_Os03g09950
LOC_Os03g10170 LOC_Os03g10190 LOC_Os03g10220 LOC_Os03g10224 LOC_Os03g10340 LOC_Os03g10360 LOC_Os03g10410 LOC_Os03g10420 LOC_Os03g10450 LOC_Os03g10460 LOC_Os03g10510 LOC_Os03g10530 LOC_Os03g10550 LOC_Os03g10590 LOC_Os03g10670 LOC_Os03g10700 LOC_Os03g10710 LOC_Os03g10755 LOC_Os03g10770 LOC_Os03g10780 LOC_Os03g10790 LOC_Os03g10820 LOC_Os03g10900 LOC_Os03g10960 LOC_Os03g10970
LOC_Os03g11020 LOC_Os03g11030 LOC_Os03g11040 LOC_Os03g11050 LOC_Os03g11080 LOC_Os03g11130 LOC_Os03g11150 LOC_Os03g11160 LOC_Os03g11170 LOC_Os03g11220 LOC_Os03g11240 LOC_Os03g11250 LOC_Os03g11270 LOC_Os03g11280 LOC_Os03g11330 LOC_Os03g11350 LOC_Os03g11360 LOC_Os03g11380 LOC_Os03g11400 LOC_Os03g11440 LOC_Os03g11520 LOC_Os03g11540 LOC_Os03g11560 LOC_Os03g11600 LOC_Os03g11630
LOC_Os03g11660 LOC_Os03g11670 LOC_Os03g11690 LOC_Os03g11720 LOC_Os03g11770 LOC_Os03g11800 LOC_Os03g11819 LOC_Os03g11850 LOC_Os03g11860 LOC_Os03g11890 LOC_Os03g11960 LOC_Os03g11980 LOC_Os03g11990 LOC_Os03g12040 LOC_Os03g12120 LOC_Os03g12170 LOC_Os03g12210 LOC_Os03g12280 LOC_Os03g12310 LOC_Os03g12320 LOC_Os03g12330 LOC_Os03g12380 LOC_Os03g12400 LOC_Os03g12540 LOC_Os03g12580
LOC_Os03g12680 LOC_Os03g12690 LOC_Os03g12710 LOC_Os03g12760 LOC_Os03g12790 LOC_Os03g12870 LOC_Os03g12900 LOC_Os03g12920 LOC_Os03g12960 LOC_Os03g13030 LOC_Os03g13060 LOC_Os03g13100 LOC_Os03g13170 LOC_Os03g13190 LOC_Os03g13300 LOC_Os03g13310 LOC_Os03g13325 LOC_Os03g13360 LOC_Os03g13370 LOC_Os03g13480 LOC_Os03g13500 LOC_Os03g13550 LOC_Os03g13614 LOC_Os03g13640 LOC_Os03g13660
LOC_Os03g13720 LOC_Os03g13750 LOC_Os03g13760 LOC_Os03g13770 LOC_Os03g13800 LOC_Os03g13910 LOC_Os03g13940 LOC_Os03g13960 LOC_Os03g13984 LOC_Os03g14070 LOC_Os03g14100 LOC_Os03g14190 LOC_Os03g14220 LOC_Os03g14254 LOC_Os03g14258 LOC_Os03g14270 LOC_Os03g14334 LOC_Os03g14480 LOC_Os03g14530 LOC_Os03g14750 LOC_Os03g14810 LOC_Os03g14820 LOC_Os03g14840 LOC_Os03g14860 LOC_Os03g14915
LOC_Os03g14920 LOC_Os03g15060 LOC_Os03g15070 LOC_Os03g15100 LOC_Os03g15110 LOC_Os03g15120 LOC_Os03g15150 LOC_Os03g15200 LOC_Os03g15280 LOC_Os03g15290 LOC_Os03g15310 LOC_Os03g15330 LOC_Os03g15350 LOC_Os03g15380 LOC_Os03g15430 LOC_Os03g15470 LOC_Os03g15550 LOC_Os03g15560 LOC_Os03g15590 LOC_Os03g15600 LOC_Os03g15610 LOC_Os03g15760 LOC_Os03g15810 LOC_Os03g15900 LOC_Os03g16200
LOC_Os03g16320 LOC_Os03g16460 LOC_Os03g16630 LOC_Os03g16650 LOC_Os03g16660 LOC_Os03g16718 LOC_Os03g16730 LOC_Os03g16840 LOC_Os03g16870 LOC_Os03g16874 LOC_Os03g17050 LOC_Os03g17070 LOC_Os03g17084 LOC_Os03g17200 LOC_Os03g17220 LOC_Os03g17230 LOC_Os03g17280 LOC_Os03g17340 LOC_Os03g17380 LOC_Os03g17426 LOC_Os03g17440 LOC_Os03g17450 LOC_Os03g17520 LOC_Os03g17560 LOC_Os03g17590
LOC_Os03g17610 LOC_Os03g17670 LOC_Os03g17710 LOC_Os03g17720 LOC_Os03g17770 LOC_Os03g17820 LOC_Os03g17830 LOC_Os03g17850 LOC_Os03g17860 LOC_Os03g17920 LOC_Os03g18000 LOC_Os03g18020 LOC_Os03g18090 LOC_Os03g18160 LOC_Os03g18190 LOC_Os03g18220 LOC_Os03g18250 LOC_Os03g18264 LOC_Os03g18270 LOC_Os03g18310 LOC_Os03g18320 LOC_Os03g18330 LOC_Os03g18340 LOC_Os03g18360 LOC_Os03g18410
LOC_Os03g18420 LOC_Os03g18454 LOC_Os03g18470 LOC_Os03g18480 LOC_Os03g18500 LOC_Os03g18510 LOC_Os03g18520 LOC_Os03g18570 LOC_Os03g18580 LOC_Os03g18620 LOC_Os03g18630 LOC_Os03g18690 LOC_Os03g18800 LOC_Os03g18810 LOC_Os03g18830 LOC_Os03g18840 LOC_Os03g18860 LOC_Os03g18940 LOC_Os03g19010 LOC_Os03g19030 LOC_Os03g19040 LOC_Os03g19140 LOC_Os03g19275 LOC_Os03g19375 LOC_Os03g19390
LOC_Os03g19400 LOC_Os03g19452 LOC_Os03g19470 LOC_Os03g19480 LOC_Os03g19490 LOC_Os03g19500 LOC_Os03g19520 LOC_Os03g19560 LOC_Os03g19570 LOC_Os03g19580 LOC_Os03g19620 LOC_Os03g19630 LOC_Os03g19650 LOC_Os03g19690 LOC_Os03g19740 LOC_Os03g19760 LOC_Os03g19770 LOC_Os03g19800 LOC_Os03g19830 LOC_Os03g19850 LOC_Os03g19860 LOC_Os03g19880 LOC_Os03g19900 LOC_Os03g19930 LOC_Os03g19960
LOC_Os03g19980 LOC_Os03g20140 LOC_Os03g20190 LOC_Os03g20200 LOC_Os03g20220 LOC_Os03g20270 LOC_Os03g20320 LOC_Os03g20350 LOC_Os03g20560 LOC_Os03g20570 LOC_Os03g20590 LOC_Os03g20600 LOC_Os03g20650 LOC_Os03g20690 LOC_Os03g20700 LOC_Os03g20710 LOC_Os03g20730 LOC_Os03g20750 LOC_Os03g20780 LOC_Os03g20790 LOC_Os03g20820 LOC_Os03g20860 LOC_Os03g20970 LOC_Os03g21020 LOC_Os03g21070
LOC_Os03g21090 LOC_Os03g21100 LOC_Os03g21130 LOC_Os03g21220 LOC_Os03g21310 LOC_Os03g21340 LOC_Os03g21419 LOC_Os03g21480 LOC_Os03g21490 LOC_Os03g21520 LOC_Os03g21530 LOC_Os03g21540 LOC_Os03g21650 LOC_Os03g21660 LOC_Os03g21664 LOC_Os03g21710 LOC_Os03g21800 LOC_Os03g21810 LOC_Os03g21830 LOC_Os03g21900 LOC_Os03g21914 LOC_Os03g21930 LOC_Os03g21940 LOC_Os03g21950 LOC_Os03g21980
LOC_Os03g22060 LOC_Os03g22070 LOC_Os03g22110 LOC_Os03g22120 LOC_Os03g22180 LOC_Os03g22190 LOC_Os03g22220 LOC_Os03g22250 LOC_Os03g22320 LOC_Os03g22330 LOC_Os03g22360 LOC_Os03g22380 LOC_Os03g22390 LOC_Os03g22410 LOC_Os03g22430 LOC_Os03g22440 LOC_Os03g22450 LOC_Os03g22460 LOC_Os03g22490 LOC_Os03g22530 LOC_Os03g22570 LOC_Os03g22610 LOC_Os03g22700 LOC_Os03g22730 LOC_Os03g22740
LOC_Os03g22750 LOC_Os03g22760 LOC_Os03g22780 LOC_Os03g22790 LOC_Os03g22880 LOC_Os03g22900 LOC_Os03g22950 LOC_Os03g22960 LOC_Os03g22970 LOC_Os03g22990 LOC_Os03g23000 LOC_Os03g23020 LOC_Os03g23030 LOC_Os03g23040 LOC_Os03g23120 LOC_Os03g23935 LOC_Os03g23940 LOC_Os03g23970 LOC_Os03g23980 LOC_Os03g24030 LOC_Os03g24070 LOC_Os03g24130 LOC_Os03g24160 LOC_Os03g24170 LOC_Os03g24180
LOC_Os03g24200 LOC_Os03g24250 LOC_Os03g24290 LOC_Os03g24300 LOC_Os03g24310 LOC_Os03g24400 LOC_Os03g24420 LOC_Os03g24440 LOC_Os03g24460 LOC_Os03g24530 LOC_Os03g24540 LOC_Os03g24560 LOC_Os03g24610 LOC_Os03g24640 LOC_Os03g24680 LOC_Os03g24750 LOC_Os03g24770 LOC_Os03g24800 LOC_Os03g24830 LOC_Os03g24860 LOC_Os03g24880 LOC_Os03g24890 LOC_Os03g25010 LOC_Os03g25090 LOC_Os03g25110
LOC_Os03g25130 LOC_Os03g25140 LOC_Os03g25190 LOC_Os03g25250 LOC_Os03g25260 LOC_Os03g25270 LOC_Os03g25304 LOC_Os03g25310 LOC_Os03g25314 LOC_Os03g25370 LOC_Os03g25380 LOC_Os03g25410 LOC_Os03g25450 LOC_Os03g25470 LOC_Os03g25480 LOC_Os03g25510 LOC_Os03g25540 LOC_Os03g25580 LOC_Os03g25670 LOC_Os03g25680 LOC_Os03g25690 LOC_Os03g25720 LOC_Os03g25820 LOC_Os03g25830 LOC_Os03g25840
LOC_Os03g25850 LOC_Os03g25920 LOC_Os03g25945 LOC_Os03g25990 LOC_Os03g26000 LOC_Os03g26030 LOC_Os03g26070 LOC_Os03g26080 LOC_Os03g26100 LOC_Os03g26120 LOC_Os03g26210 LOC_Os03g26229 LOC_Os03g26280 LOC_Os03g26310 LOC_Os03g26380 LOC_Os03g26420 LOC_Os03g26440 LOC_Os03g26490 LOC_Os03g26500 LOC_Os03g26540 LOC_Os03g26730 LOC_Os03g26760 LOC_Os03g26784 LOC_Os03g26791 LOC_Os03g26850
LOC_Os03g26960 LOC_Os03g27003 LOC_Os03g27030 LOC_Os03g27040 LOC_Os03g27070 LOC_Os03g27110 LOC_Os03g27150 LOC_Os03g27160 LOC_Os03g27200 LOC_Os03g27230 LOC_Os03g27260 LOC_Os03g27270 LOC_Os03g27290 LOC_Os03g27310 LOC_Os03g27340 LOC_Os03g27350 LOC_Os03g27380 LOC_Os03g27400 LOC_Os03g27420 LOC_Os03g27460 LOC_Os03g27550 LOC_Os03g27560 LOC_Os03g27630 LOC_Os03g27710 LOC_Os03g27750
LOC_Os03g27760 LOC_Os03g27770 LOC_Os03g27850 LOC_Os03g27880 LOC_Os03g27890 LOC_Os03g27920 LOC_Os03g27950 LOC_Os03g27980 LOC_Os03g28040 LOC_Os03g28060 LOC_Os03g28070 LOC_Os03g28175 LOC_Os03g28180 LOC_Os03g28190 LOC_Os03g28250 LOC_Os03g28260 LOC_Os03g28310 LOC_Os03g28370 LOC_Os03g28389 LOC_Os03g28400 LOC_Os03g28910 LOC_Os03g29065 LOC_Os03g29140 LOC_Os03g29184 LOC_Os03g29224
LOC_Os03g29240 LOC_Os03g29244 LOC_Os03g29260 LOC_Os03g29350 LOC_Os03g29360 LOC_Os03g29460 LOC_Os03g29470 LOC_Os03g29510 LOC_Os03g29584 LOC_Os03g29600 LOC_Os03g29630 LOC_Os03g29730 LOC_Os03g29740 LOC_Os03g29750 LOC_Os03g29830 LOC_Os03g29910 LOC_Os03g29960 LOC_Os03g29980 LOC_Os03g29990 LOC_Os03g30000 LOC_Os03g30050 LOC_Os03g30080 LOC_Os03g30092 LOC_Os03g30150 LOC_Os03g30160
LOC_Os03g30200 LOC_Os03g30220 LOC_Os03g30230 LOC_Os03g30264 LOC_Os03g30290 LOC_Os03g30350 LOC_Os03g30400 LOC_Os03g30430 LOC_Os03g30440 LOC_Os03g30550 LOC_Os03g30580 LOC_Os03g30590 LOC_Os03g30600 LOC_Os03g30610 LOC_Os03g30620 LOC_Os03g30640 LOC_Os03g30650 LOC_Os03g30660 LOC_Os03g30670 LOC_Os03g30680 LOC_Os03g30744 LOC_Os03g30770 LOC_Os03g30800 LOC_Os03g30840 LOC_Os03g30870
LOC_Os03g30880 LOC_Os03g30890 LOC_Os03g31000 LOC_Os03g31010 LOC_Os03g31026 LOC_Os03g31044 LOC_Os03g31090 LOC_Os03g31134 LOC_Os03g31190 LOC_Os03g31200 LOC_Os03g31210 LOC_Os03g31300 LOC_Os03g31340 LOC_Os03g31370 LOC_Os03g31390 LOC_Os03g31500 LOC_Os03g31544 LOC_Os03g31634 LOC_Os03g31690 LOC_Os03g31700 LOC_Os03g31790 LOC_Os03g31944 LOC_Os03g31950 LOC_Os03g32010 LOC_Os03g32070
LOC_Os03g32090 LOC_Os03g32180 LOC_Os03g32200 LOC_Os03g32330 LOC_Os03g32526 LOC_Os03g32590 LOC_Os03g32610 LOC_Os03g32630 LOC_Os03g32660 LOC_Os03g32664 LOC_Os03g32700 LOC_Os03g32749 LOC_Os03g32780 LOC_Os03g32890 LOC_Os03g32920 LOC_Os03g32930 LOC_Os03g32990 LOC_Os03g33074 LOC_Os03g33140 LOC_Os03g33150 LOC_Os03g33177 LOC_Os03g33400 LOC_Os03g33450 LOC_Os03g33500 LOC_Os03g33540
LOC_Os03g33590 LOC_Os03g33660 LOC_Os03g33780 LOC_Os03g33800 LOC_Os03g33810 LOC_Os03g33819 LOC_Os03g33920 LOC_Os03g33990 LOC_Os03g34020 LOC_Os03g34040 LOC_Os03g34120 LOC_Os03g34150 LOC_Os03g34160 LOC_Os03g34230 LOC_Os03g34300 LOC_Os03g35340 LOC_Os03g35350 LOC_Os03g35420 LOC_Os03g35454 LOC_Os03g35510 LOC_Os03g35710 LOC_Os03g35750 LOC_Os03g35849 LOC_Os03g35920 LOC_Os03g36080
LOC_Os03g36290 LOC_Os03g36320 LOC_Os03g36380 LOC_Os03g36390 LOC_Os03g36419 LOC_Os03g36500 LOC_Os03g36640 LOC_Os03g36650 LOC_Os03g36710 LOC_Os03g36750 LOC_Os03g36770 LOC_Os03g36870 LOC_Os03g36910 LOC_Os03g37010 LOC_Os03g37020 LOC_Os03g37030 LOC_Os03g37140 LOC_Os03g37250 LOC_Os03g37360 LOC_Os03g37460 LOC_Os03g37490 LOC_Os03g37520 LOC_Os03g37540 LOC_Os03g37554 LOC_Os03g37620
LOC_Os03g37700 LOC_Os03g37730 LOC_Os03g37760 LOC_Os03g37820 LOC_Os03g37869 LOC_Os03g37900 LOC_Os03g37915 LOC_Os03g37920 LOC_Os03g37970 LOC_Os03g37984 LOC_Os03g38000 LOC_Os03g38010 LOC_Os03g38150 LOC_Os03g38210 LOC_Os03g38230 LOC_Os03g38260 LOC_Os03g38300 LOC_Os03g38310 LOC_Os03g38350 LOC_Os03g38440 LOC_Os03g38500 LOC_Os03g38510 LOC_Os03g38520 LOC_Os03g38560 LOC_Os03g38660
LOC_Os03g38670 LOC_Os03g38790 LOC_Os03g38800 LOC_Os03g38804 LOC_Os03g38870 LOC_Os03g38880 LOC_Os03g38890 LOC_Os03g38930 LOC_Os03g38970 LOC_Os03g38980 LOC_Os03g38990 LOC_Os03g39040 LOC_Os03g39050 LOC_Os03g39100 LOC_Os03g39160 LOC_Os03g39170 LOC_Os03g39284 LOC_Os03g39300 LOC_Os03g39310 LOC_Os03g39370 LOC_Os03g39380 LOC_Os03g39390 LOC_Os03g39400 LOC_Os03g39407 LOC_Os03g39602
LOC_Os03g39700 LOC_Os03g39710 LOC_Os03g39720 LOC_Os03g39740 LOC_Os03g39760 LOC_Os03g39780 LOC_Os03g39850 LOC_Os03g39870 LOC_Os03g40040 LOC_Os03g40060 LOC_Os03g40070 LOC_Os03g40090 LOC_Os03g40110 LOC_Os03g40170 LOC_Os03g40180 LOC_Os03g40240 LOC_Os03g40290 LOC_Os03g40390 LOC_Os03g40550 LOC_Os03g40600 LOC_Os03g40650 LOC_Os03g40700 LOC_Os03g40930 LOC_Os03g41070 LOC_Os03g41100
LOC_Os03g41200 LOC_Os03g41260 LOC_Os03g41290 LOC_Os03g41300 LOC_Os03g41339 LOC_Os03g41400 LOC_Os03g41419 LOC_Os03g41530 LOC_Os03g41540 LOC_Os03g41570 LOC_Os03g41580 LOC_Os03g41600 LOC_Os03g41612 LOC_Os03g41640 LOC_Os03g41650 LOC_Os03g41690 LOC_Os03g41740 LOC_Os03g41879 LOC_Os03g41920 LOC_Os03g41932 LOC_Os03g41940 LOC_Os03g41990 LOC_Os03g42010 LOC_Os03g42020 LOC_Os03g42040
LOC_Os03g42190 LOC_Os03g42230 LOC_Os03g42310 LOC_Os03g42334 LOC_Os03g42350 LOC_Os03g42360 LOC_Os03g42440 LOC_Os03g42480 LOC_Os03g42490 LOC_Os03g42610 LOC_Os03g42720 LOC_Os03g42750 LOC_Os03g42760 LOC_Os03g42770 LOC_Os03g42780 LOC_Os03g42799 LOC_Os03g42860 LOC_Os03g42870 LOC_Os03g42880 LOC_Os03g42920 LOC_Os03g42970 LOC_Os03g42990 LOC_Os03g43020 LOC_Os03g43100 LOC_Os03g43140
LOC_Os03g43330 LOC_Os03g43350 LOC_Os03g43390 LOC_Os03g43410 LOC_Os03g43420 LOC_Os03g43430 LOC_Os03g43460 LOC_Os03g43470 LOC_Os03g43500 LOC_Os03g43524 LOC_Os03g43570 LOC_Os03g43580 LOC_Os03g43610 LOC_Os03g43670 LOC_Os03g43684 LOC_Os03g43790 LOC_Os03g43850 LOC_Os03g43900 LOC_Os03g43980 LOC_Os03g44050 LOC_Os03g44159 LOC_Os03g44180 LOC_Os03g44240 LOC_Os03g44270 LOC_Os03g44300
LOC_Os03g44340 LOC_Os03g44380 LOC_Os03g44400 LOC_Os03g44430 LOC_Os03g44440 LOC_Os03g44450 LOC_Os03g44500 LOC_Os03g44510 LOC_Os03g44530 LOC_Os03g44540 LOC_Os03g44636 LOC_Os03g44720 LOC_Os03g44750 LOC_Os03g44780 LOC_Os03g44800 LOC_Os03g44810 LOC_Os03g44820 LOC_Os03g44840 LOC_Os03g44860 LOC_Os03g44880 LOC_Os03g44890 LOC_Os03g44974 LOC_Os03g44990 LOC_Os03g45000 LOC_Os03g45010
LOC_Os03g45160 LOC_Os03g45180 LOC_Os03g45194 LOC_Os03g45330 LOC_Os03g45350 LOC_Os03g45400 LOC_Os03g45410 LOC_Os03g45480 LOC_Os03g45744 LOC_Os03g45790 LOC_Os03g45800 LOC_Os03g45830 LOC_Os03g45850 LOC_Os03g45860 LOC_Os03g45900 LOC_Os03g45910 LOC_Os03g45970 LOC_Os03g45980 LOC_Os03g46030 LOC_Os03g46052 LOC_Os03g46070 LOC_Os03g46134 LOC_Os03g46190 LOC_Os03g46200 LOC_Os03g46230
LOC_Os03g46310 LOC_Os03g46350 LOC_Os03g46424 LOC_Os03g46440 LOC_Os03g46454 LOC_Os03g46480 LOC_Os03g46490 LOC_Os03g46600 LOC_Os03g46610 LOC_Os03g46640 LOC_Os03g46650 LOC_Os03g46690 LOC_Os03g46720 LOC_Os03g46730 LOC_Os03g46740 LOC_Os03g46750 LOC_Os03g46770 LOC_Os03g46780 LOC_Os03g46810 LOC_Os03g46850 LOC_Os03g46910 LOC_Os03g46920 LOC_Os03g46940 LOC_Os03g47000 LOC_Os03g47016
LOC_Os03g47030 LOC_Os03g47090 LOC_Os03g47100 LOC_Os03g47110 LOC_Os03g47200 LOC_Os03g47260 LOC_Os03g47280 LOC_Os03g47330 LOC_Os03g47380 LOC_Os03g47430 LOC_Os03g47460 LOC_Os03g47480 LOC_Os03g47550 LOC_Os03g47580 LOC_Os03g47584 LOC_Os03g47590 LOC_Os03g47610 LOC_Os03g47614 LOC_Os03g47620 LOC_Os03g47640 LOC_Os03g47686 LOC_Os03g47720 LOC_Os03g47754 LOC_Os03g47780 LOC_Os03g47804
LOC_Os03g47810 LOC_Os03g47820 LOC_Os03g47830 LOC_Os03g47860 LOC_Os03g47870 LOC_Os03g47902 LOC_Os03g47910 LOC_Os03g47930 LOC_Os03g48000 LOC_Os03g48010 LOC_Os03g48040 LOC_Os03g48050 LOC_Os03g48060 LOC_Os03g48080 LOC_Os03g48090 LOC_Os03g48140 LOC_Os03g48150 LOC_Os03g48160 LOC_Os03g48225 LOC_Os03g48320 LOC_Os03g48370 LOC_Os03g48380 LOC_Os03g48490 LOC_Os03g48520 LOC_Os03g48560
LOC_Os03g48580 LOC_Os03g48600 LOC_Os03g48610 LOC_Os03g48710 LOC_Os03g48810 LOC_Os03g48830 LOC_Os03g48840 LOC_Os03g48850 LOC_Os03g48890 LOC_Os03g48904 LOC_Os03g48920 LOC_Os03g48980 LOC_Os03g49000 LOC_Os03g49020 LOC_Os03g49126 LOC_Os03g49210 LOC_Os03g49220 LOC_Os03g49240 LOC_Os03g49280 LOC_Os03g49360 LOC_Os03g49450 LOC_Os03g49485 LOC_Os03g49510 LOC_Os03g49524 LOC_Os03g49590
LOC_Os03g49610 LOC_Os03g49640 LOC_Os03g49650 LOC_Os03g49660 LOC_Os03g49680 LOC_Os03g49690 LOC_Os03g49730 LOC_Os03g49740 LOC_Os03g49930 LOC_Os03g49940 LOC_Os03g50010 LOC_Os03g50050 LOC_Os03g50070 LOC_Os03g50090 LOC_Os03g50190 LOC_Os03g50220 LOC_Os03g50260 LOC_Os03g50300 LOC_Os03g50350 LOC_Os03g50364 LOC_Os03g50380 LOC_Os03g50410 LOC_Os03g50430 LOC_Os03g50500 LOC_Os03g50510
LOC_Os03g50520 LOC_Os03g50540 LOC_Os03g50550 LOC_Os03g50570 LOC_Os03g50610 LOC_Os03g50620 LOC_Os03g50730 LOC_Os03g50740 LOC_Os03g50780 LOC_Os03g50820 LOC_Os03g50860 LOC_Os03g50870 LOC_Os03g50940 LOC_Os03g51000 LOC_Os03g51010 LOC_Os03g51020 LOC_Os03g51040 LOC_Os03g51060 LOC_Os03g51100 LOC_Os03g51170 LOC_Os03g51210 LOC_Os03g51260 LOC_Os03g51270 LOC_Os03g51390 LOC_Os03g51450
LOC_Os03g51490 LOC_Os03g51495 LOC_Os03g51510 LOC_Os03g51520 LOC_Os03g51620 LOC_Os03g51670 LOC_Os03g51680 LOC_Os03g51700 LOC_Os03g51780 LOC_Os03g51790 LOC_Os03g51840 LOC_Os03g51850 LOC_Os03g51880 LOC_Os03g51900 LOC_Os03g51930 LOC_Os03g51984 LOC_Os03g52010 LOC_Os03g52020 LOC_Os03g52200 LOC_Os03g52280 LOC_Os03g52290 LOC_Os03g52300 LOC_Os03g52400 LOC_Os03g52420 LOC_Os03g52430
LOC_Os03g52460 LOC_Os03g52475 LOC_Os03g52520 LOC_Os03g52540 LOC_Os03g52594 LOC_Os03g52620 LOC_Os03g52700 LOC_Os03g52720 LOC_Os03g52750 LOC_Os03g52760 LOC_Os03g52780 LOC_Os03g52794 LOC_Os03g52870 LOC_Os03g52890 LOC_Os03g52920 LOC_Os03g52930 LOC_Os03g52940 LOC_Os03g52960 LOC_Os03g52970 LOC_Os03g52980 LOC_Os03g53000 LOC_Os03g53080 LOC_Os03g53090 LOC_Os03g53220 LOC_Os03g53240
LOC_Os03g53260 LOC_Os03g53270 LOC_Os03g53280 LOC_Os03g53350 LOC_Os03g53400 LOC_Os03g53440 LOC_Os03g53470 LOC_Os03g53500 LOC_Os03g53510 LOC_Os03g53620 LOC_Os03g53660 LOC_Os03g53720 LOC_Os03g53730 LOC_Os03g53740 LOC_Os03g53760 LOC_Os03g53770 LOC_Os03g53780 LOC_Os03g53800 LOC_Os03g53845 LOC_Os03g53880 LOC_Os03g53890 LOC_Os03g53920 LOC_Os03g54020 LOC_Os03g54030 LOC_Os03g54050
LOC_Os03g54063 LOC_Os03g54070 LOC_Os03g54084 LOC_Os03g54160 LOC_Os03g54230 LOC_Os03g54240 LOC_Os03g54750 LOC_Os03g54860 LOC_Os03g54880 LOC_Os03g54890 LOC_Os03g54930 LOC_Os03g54950 LOC_Os03g54980 LOC_Os03g54990 LOC_Os03g55000 LOC_Os03g55014 LOC_Os03g55090 LOC_Os03g55094 LOC_Os03g55100 LOC_Os03g55140 LOC_Os03g55150 LOC_Os03g55200 LOC_Os03g55240 LOC_Os03g55260 LOC_Os03g55300
LOC_Os03g55330 LOC_Os03g55340 LOC_Os03g55410 LOC_Os03g55450 LOC_Os03g55540 LOC_Os03g55704 LOC_Os03g55730 LOC_Os03g55770 LOC_Os03g55784 LOC_Os03g55810 LOC_Os03g55870 LOC_Os03g55880 LOC_Os03g55940 LOC_Os03g55980 LOC_Os03g56020 LOC_Os03g56080 LOC_Os03g56190 LOC_Os03g56234 LOC_Os03g56241 LOC_Os03g56260 LOC_Os03g56280 LOC_Os03g56300 LOC_Os03g56320 LOC_Os03g56350 LOC_Os03g56360
LOC_Os03g56370 LOC_Os03g56390 LOC_Os03g56400 LOC_Os03g56410 LOC_Os03g56460 LOC_Os03g56480 LOC_Os03g56490 LOC_Os03g56590 LOC_Os03g56600 LOC_Os03g56610 LOC_Os03g56620 LOC_Os03g56640 LOC_Os03g56670 LOC_Os03g56740 LOC_Os03g56760 LOC_Os03g56790 LOC_Os03g56800 LOC_Os03g56830 LOC_Os03g56850 LOC_Os03g56960 LOC_Os03g56970 LOC_Os03g56974 LOC_Os03g56980 LOC_Os03g57000 LOC_Os03g57010
LOC_Os03g57040 LOC_Os03g57060 LOC_Os03g57070 LOC_Os03g57080 LOC_Os03g57090 LOC_Os03g57100 LOC_Os03g57130 LOC_Os03g57145 LOC_Os03g57190 LOC_Os03g57280 LOC_Os03g57290 LOC_Os03g57300 LOC_Os03g57360 LOC_Os03g57400 LOC_Os03g57510 LOC_Os03g57530 LOC_Os03g57540 LOC_Os03g57545 LOC_Os03g57620 LOC_Os03g57660 LOC_Os03g57680 LOC_Os03g57690 LOC_Os03g57730 LOC_Os03g57740 LOC_Os03g57790
LOC_Os03g57830 LOC_Os03g57870 LOC_Os03g57880 LOC_Os03g57920 LOC_Os03g57930 LOC_Os03g57980 LOC_Os03g58020 LOC_Os03g58050 LOC_Os03g58120 LOC_Os03g58140 LOC_Os03g58150 LOC_Os03g58160 LOC_Os03g58180 LOC_Os03g58204 LOC_Os03g58260 LOC_Os03g58280 LOC_Os03g58320 LOC_Os03g58380 LOC_Os03g58410 LOC_Os03g58430 LOC_Os03g58520 LOC_Os03g58580 LOC_Os03g58590 LOC_Os03g58600 LOC_Os03g58640
LOC_Os03g58650 LOC_Os03g58670 LOC_Os03g58690 LOC_Os03g58710 LOC_Os03g58720 LOC_Os03g58740 LOC_Os03g58750 LOC_Os03g58764 LOC_Os03g58780 LOC_Os03g58810 LOC_Os03g58900 LOC_Os03g58910 LOC_Os03g58920 LOC_Os03g58930 LOC_Os03g58940 LOC_Os03g59020 LOC_Os03g59030 LOC_Os03g59190 LOC_Os03g59220 LOC_Os03g59225 LOC_Os03g59250 LOC_Os03g59330 LOC_Os03g59350 LOC_Os03g59400 LOC_Os03g59460
LOC_Os03g59470 LOC_Os03g59480 LOC_Os03g59510 LOC_Os03g59520 LOC_Os03g59540 LOC_Os03g59550 LOC_Os03g59560 LOC_Os03g59610 LOC_Os03g59630 LOC_Os03g59650 LOC_Os03g59700 LOC_Os03g59710 LOC_Os03g59754 LOC_Os03g59850 LOC_Os03g59860 LOC_Os03g59880 LOC_Os03g59920 LOC_Os03g59930 LOC_Os03g59950 LOC_Os03g59990 LOC_Os03g60020 LOC_Os03g60080 LOC_Os03g60130 LOC_Os03g60180 LOC_Os03g60200
LOC_Os03g60260 LOC_Os03g60360 LOC_Os03g60380 LOC_Os03g60390 LOC_Os03g60400 LOC_Os03g60440 LOC_Os03g60520 LOC_Os03g60540 LOC_Os03g60630 LOC_Os03g60660 LOC_Os03g60730 LOC_Os03g60740 LOC_Os03g60750 LOC_Os03g60760 LOC_Os03g60780 LOC_Os03g60910 LOC_Os03g60920 LOC_Os03g60930 LOC_Os03g60950 LOC_Os03g60992 LOC_Os03g61019 LOC_Os03g61130 LOC_Os03g61140 LOC_Os03g61240 LOC_Os03g61290
LOC_Os03g61330 LOC_Os03g61340 LOC_Os03g61360 LOC_Os03g61380 LOC_Os03g61390 LOC_Os03g61470 LOC_Os03g61480 LOC_Os03g61500 LOC_Os03g61530 LOC_Os03g61540 LOC_Os03g61550 LOC_Os03g61560 LOC_Os03g61600 LOC_Os03g61610 LOC_Os03g61690 LOC_Os03g61700 LOC_Os03g61730 LOC_Os03g61750 LOC_Os03g61800 LOC_Os03g61840 LOC_Os03g61890 LOC_Os03g61950 LOC_Os03g61960 LOC_Os03g61970 LOC_Os03g62040
LOC_Os03g62070 LOC_Os03g62100 LOC_Os03g62110 LOC_Os03g62160 LOC_Os03g62170 LOC_Os03g62210 LOC_Os03g62220 LOC_Os03g62230 LOC_Os03g62250 LOC_Os03g62290 LOC_Os03g62360 LOC_Os03g62400 LOC_Os03g62420 LOC_Os03g62430 LOC_Os03g62480 LOC_Os03g62490 LOC_Os03g62530 LOC_Os03g62550 LOC_Os03g62630 LOC_Os03g62650 LOC_Os03g62680 LOC_Os03g62690 LOC_Os03g62700 LOC_Os03g62720 LOC_Os03g62750
LOC_Os03g62760 LOC_Os03g62770 LOC_Os03g62780 LOC_Os03g62840 LOC_Os03g62850 LOC_Os03g62860 LOC_Os03g62870 LOC_Os03g62920 LOC_Os03g62950 LOC_Os03g63074 LOC_Os03g63090 LOC_Os03g63160 LOC_Os03g63170 LOC_Os03g63210 LOC_Os03g63250 LOC_Os03g63260 LOC_Os03g63290 LOC_Os03g63300 LOC_Os03g63320 LOC_Os03g63330 LOC_Os03g63400 LOC_Os03g63410 LOC_Os03g63420 LOC_Os03g63440 LOC_Os03g63500
LOC_Os03g63550 LOC_Os03g63554 LOC_Os03g63560 LOC_Os03g63580 LOC_Os03g63590 LOC_Os03g63650 LOC_Os03g63660 LOC_Os03g63670 LOC_Os03g63680 LOC_Os03g63690 LOC_Os03g63700 LOC_Os03g63720 LOC_Os03g63730 LOC_Os03g63860 LOC_Os03g63880 LOC_Os03g63910 LOC_Os03g63920 LOC_Os03g63930 LOC_Os03g63950 LOC_Os03g64080 LOC_Os03g64110 LOC_Os03g64140 LOC_Os03g64150 LOC_Os03g64160 LOC_Os03g64190
LOC_Os03g64210 LOC_Os03g64350 LOC_Os03g64370 LOC_Os03g64415 LOC_Os04g01020 LOC_Os04g01130 LOC_Os04g01150 LOC_Os04g01170 LOC_Os04g01240 LOC_Os04g01290 LOC_Os04g01480 LOC_Os04g01520 LOC_Os04g01570 LOC_Os04g01600 LOC_Os04g01610 LOC_Os04g01640 LOC_Os04g01830 LOC_Os04g01910 LOC_Os04g01920 LOC_Os04g01950 LOC_Os04g01970 LOC_Os04g01980 LOC_Os04g01990 LOC_Os04g02070 LOC_Os04g02100
LOC_Os04g02140 LOC_Os04g02150 LOC_Os04g02160 LOC_Os04g02310 LOC_Os04g02330 LOC_Os04g02360 LOC_Os04g02400 LOC_Os04g02470 LOC_Os04g02560 LOC_Os04g02570 LOC_Os04g02600 LOC_Os04g02670 LOC_Os04g02680 LOC_Os04g02690 LOC_Os04g02730 LOC_Os04g02754 LOC_Os04g02790 LOC_Os04g02840 LOC_Os04g02850 LOC_Os04g02890 LOC_Os04g02940 LOC_Os04g03000 LOC_Os04g03140 LOC_Os04g03200 LOC_Os04g03220
LOC_Os04g03240 LOC_Os04g03360 LOC_Os04g03480 LOC_Os04g03510 LOC_Os04g03530 LOC_Os04g03860 LOC_Os04g03880 LOC_Os04g03910 LOC_Os04g03920 LOC_Os04g04000 LOC_Os04g04030 LOC_Os04g04070 LOC_Os04g04140 LOC_Os04g04180 LOC_Os04g04200 LOC_Os04g04230 LOC_Os04g04240 LOC_Os04g04254 LOC_Os04g04290 LOC_Os04g04300 LOC_Os04g04310 LOC_Os04g04320 LOC_Os04g04380 LOC_Os04g04520 LOC_Os04g04590
LOC_Os04g04660 LOC_Os04g04710 LOC_Os04g04730 LOC_Os04g04740 LOC_Os04g04750 LOC_Os04g04780 LOC_Os04g04870 LOC_Os04g04930 LOC_Os04g04950 LOC_Os04g04970 LOC_Os04g05020 LOC_Os04g05030 LOC_Os04g05050 LOC_Os04g05060 LOC_Os04g05080 LOC_Os04g05120 LOC_Os04g05220 LOC_Os04g05280 LOC_Os04g05330 LOC_Os04g05340 LOC_Os04g05370 LOC_Os04g05410 LOC_Os04g05420 LOC_Os04g05430 LOC_Os04g05460
LOC_Os04g05600 LOC_Os04g05630 LOC_Os04g05640 LOC_Os04g05820 LOC_Os04g05840 LOC_Os04g05860 LOC_Os04g05870 LOC_Os04g05880 LOC_Os04g05910 LOC_Os04g05940 LOC_Os04g05960 LOC_Os04g06000 LOC_Os04g06110 LOC_Os04g06170 LOC_Os04g06280 LOC_Os04g06310 LOC_Os04g06360 LOC_Os04g06400 LOC_Os04g06560 LOC_Os04g06590 LOC_Os04g06640 LOC_Os04g06734 LOC_Os04g06850 LOC_Os04g06860 LOC_Os04g06950
LOC_Os04g06980 LOC_Os04g07010 LOC_Os04g07090 LOC_Os04g07170 LOC_Os04g07280 LOC_Os04g07310 LOC_Os04g07330 LOC_Os04g07350 LOC_Os04g07380 LOC_Os04g07470 LOC_Os04g07500 LOC_Os04g07520 LOC_Os04g07540 LOC_Os04g07610 LOC_Os04g07670 LOC_Os04g07690 LOC_Os04g07720 LOC_Os04g07750 LOC_Os04g07760 LOC_Os04g07850 LOC_Os04g07920 LOC_Os04g08034 LOC_Os04g08060 LOC_Os04g08070 LOC_Os04g08110
LOC_Os04g08160 LOC_Os04g08170 LOC_Os04g08200 LOC_Os04g08210 LOC_Os04g08240 LOC_Os04g08250 LOC_Os04g08320 LOC_Os04g08340 LOC_Os04g08460 LOC_Os04g08470 LOC_Os04g08480 LOC_Os04g08530 LOC_Os04g08550 LOC_Os04g08630 LOC_Os04g08749 LOC_Os04g08792 LOC_Os04g08815 LOC_Os04g08828 LOC_Os04g09320 LOC_Os04g09330 LOC_Os04g09410 LOC_Os04g09450 LOC_Os04g09520 LOC_Os04g09530 LOC_Os04g09550
LOC_Os04g09590 LOC_Os04g09790 LOC_Os04g09800 LOC_Os04g09820 LOC_Os04g09910 LOC_Os04g10140 LOC_Os04g10210 LOC_Os04g10214 LOC_Os04g10219 LOC_Os04g10230 LOC_Os04g10330 LOC_Os04g10360 LOC_Os04g10420 LOC_Os04g10434 LOC_Os04g10460 LOC_Os04g10470 LOC_Os04g10569 LOC_Os04g10690 LOC_Os04g10730 LOC_Os04g10780 LOC_Os04g11070 LOC_Os04g11170 LOC_Os04g11230 LOC_Os04g11270 LOC_Os04g11330
LOC_Os04g11440 LOC_Os04g11450 LOC_Os04g11480 LOC_Os04g11590 LOC_Os04g11660 LOC_Os04g11790 LOC_Os04g11860 LOC_Os04g11940 LOC_Os04g11956 LOC_Os04g12060 LOC_Os04g12070 LOC_Os04g12120 LOC_Os04g12180 LOC_Os04g12340 LOC_Os04g12440 LOC_Os04g12450 LOC_Os04g12480 LOC_Os04g12530 LOC_Os04g12550 LOC_Os04g12620 LOC_Os04g12690 LOC_Os04g12744 LOC_Os04g12780 LOC_Os04g12790 LOC_Os04g12850
